N-glycan degradation in Thyridium curvatum

Class: Glycan metabolism. Proteins placed by automatic annotation (unreviewed entries).

Other members. Genes: E0L32_008641 (A0A507AL61), E0L32_009232 (A0A507AWW8), E0L32_000907 (A0A507B7W8)
